Fatty acids biosynthesis in Niabella soli DSM 19437

Genome GCF_000243115.2 (Bacteroidota); 14 of 15 orthologous groups present.

- AccA, Acetyl-CoA carboxylase alpha subunit (COG0825; EC 6.4.1.2): NIASO_RS01415 (WP_008582032.1, 324 aa)
  hydrogencarbonate + acetyl-CoA + ATP = malonyl-CoA + ADP + phosphate + H(+)
- AccB, Biotin carboxyl carrier protein (COG0511): NIASO_RS18215 (WP_008588427.1, 157 aa)
- AccD, Acetyl-CoA carboxylase beta subunit (COG0777; EC 6.4.1.2): NIASO_RS02730 (WP_008583700.1, 302 aa)
  hydrogencarbonate + acetyl-CoA + ATP = malonyl-CoA + ADP + phosphate + H(+)
- FabD, Malonyl CoA-acyl carrier protein transacylase (COG0331; EC 2.3.1.39): NIASO_RS17835 (WP_008588284.1, 296 aa)
  holo-[ACP] + malonyl-CoA = malonyl-[ACP] + CoA
- FabH, 3-oxoacyl-[acyl-carrier-protein] synthase III (COG0332; EC 2.3.1.41;EC 2.3.1.180): NIASO_RS04720 (WP_008583053.1, 356 aa), NIASO_RS07970 (WP_008584555.1, 333 aa), NIASO_RS12210 (WP_008586207.1, 380 aa), NIASO_RS12710 (WP_008586397.1, 349 aa)
  a fatty acyl-[ACP] + malonyl-[ACP] + H(+) = a 3-oxoacyl-[ACP] + holo-[ACP] + CO2; malonyl-[ACP] + acetyl-CoA + H(+) = 3-oxobutanoyl-[ACP] + CO2 + CoA
- FabG, 3-oxoacyl-[acyl-carrier-protein] reductase (COG1028; EC 1.1.1.100): NIASO_RS00085 (WP_008582377.1, 270 aa), NIASO_RS01235 (WP_008582090.1, 261 aa), NIASO_RS01955 (WP_211139878.1, 247 aa), NIASO_RS03890 (WP_008583327.1, 271 aa), NIASO_RS03920 (WP_008583321.1, 263 aa), NIASO_RS04845 (WP_008583008.1, 254 aa), NIASO_RS07105 (WP_008584855.1, 254 aa), NIASO_RS07290 (WP_025298781.1, 253 aa), NIASO_RS12275 (WP_008586233.1, 242 aa), NIASO_RS13815 (WP_008586761.1, 274 aa), NIASO_RS14345 (WP_008586944.1, 251 aa), NIASO_RS17375 (WP_008588102.1, 250 aa), NIASO_RS17620 (WP_008588201.1, 251 aa), NIASO_RS19060 (WP_008582571.1, 706 aa)
  a (3R)-hydroxyacyl-[ACP] + NADP(+) = a 3-oxoacyl-[ACP] + NADPH + H(+)
- FabA, 3-hydroxymyristoyl/3-hydroxydecanoyl-[acyl carrier protein] dehydratase (COG0764; EC 4.2.1.59): NIASO_RS12460 (WP_008586298.1, 123 aa), NIASO_RS17260 (WP_008588058.1, 467 aa)
  a (3R)-hydroxyacyl-[ACP] = a (2E)-enoyl-[ACP] + H2O
- FabI, Enoyl-[acyl-carrier-protein] reductase (COG0623; EC 1.3.1.9): NIASO_RS06075 (WP_008585183.1, 270 aa)
  a 2,3-saturated acyl-[ACP] + NAD(+) = a (2E)-enoyl-[ACP] + NADH + H(+)
- FabB, 3-oxoacyl-[acyl-carrier-protein] synthase (COG0304; EC 2.3.1.41): NIASO_RS12245 (WP_008586220.1, 414 aa), NIASO_RS12480 (WP_008586307.1, 342 aa), NIASO_RS12485 (WP_008586309.1, 399 aa), NIASO_RS12515 (WP_008586319.1, 381 aa), NIASO_RS12545 (WP_025298941.1, 408 aa), NIASO_RS15650 (WP_008587439.1, 416 aa), NIASO_RS15855 (WP_008587514.1, 398 aa)
  a fatty acyl-[ACP] + malonyl-[ACP] + H(+) = a 3-oxoacyl-[ACP] + holo-[ACP] + CO2
- PaaJ, Acetyl-CoA acetyltransferase (COG0183; EC 2.3.1.9): NIASO_RS04165 (WP_008583243.1, 402 aa), NIASO_RS18355 (WP_008588480.1, 391 aa)
  2 acetyl-CoA = acetoacetyl-CoA + CoA
- FadB, 3-hydroxyacyl-CoA dehydrogenase (COG1250; EC 1.1.1.35): NIASO_RS10625 (WP_008585670.1, 791 aa), NIASO_RS11100 (WP_008585831.1, 296 aa), NIASO_RS14415 (WP_008586971.1, 322 aa), NIASO_RS14480 (WP_008586995.1, 327 aa)
  a (3S)-3-hydroxyacyl-CoA + NAD(+) = a 3-oxoacyl-CoA + NADH + H(+)
- CaiD, Enoyl-CoA hydratase/carnithine racemase (COG1024; EC 4.2.1.17;EC 4.2.1.149): NIASO_RS09285 (WP_008584103.1, 260 aa), NIASO_RS10625 (WP_008585670.1, 791 aa), NIASO_RS15785 (WP_008587488.1, 259 aa)
  (1) a 4-saturated-(3S)-3-hydroxyacyl-CoA = a (3E)-enoyl-CoA + H2O. (2) a (3S)-3-hydroxyacyl-CoA = a (2E)-enoyl-CoA + H2O; (R)-carnitinyl-CoA = crotonobetainyl-CoA + H2O
- CaiA, Acyl-CoA dehydrogenase (COG1960; EC 1.3.99.-): NIASO_RS00060 (WP_008582386.1, 394 aa), NIASO_RS08210 (WP_008584473.1, 384 aa), NIASO_RS09295 (WP_008584098.1, 381 aa), NIASO_RS15700 (WP_008587458.1, 357 aa), NIASO_RS15900 (WP_008587532.1, 597 aa)
- AcpP, Acyl carrier protein (COG0236): NIASO_RS00910 (WP_008581827.1, 1218 aa), NIASO_RS12490 (WP_008586311.1, 90 aa), NIASO_RS12540 (WP_044046654.1, 83 aa), NIASO_RS15645 (WP_008587437.1, 78 aa), NIASO_RS15860 (WP_008587516.1, 87 aa)
Not found in this genome: AccC (COG0439)
